Cell Envelope Biosynthesis in Deinococcus puniceus DY1
Subsystem of EMBL GEMs Deinococcus puniceus DY1, a genome-scale metabolic model of Deinococcus puniceus DY1. It holds 102 reactions and 33 genes.
The model file names no subsystems; reactions are grouped by the subsystem or pathway that their identifiers have in BiGG, VMH, KEGG or MetaCyc, so a group may be only a fragment of its pathway.

1. 3-oxoacyl-[acyl-carrier-protein] reductase (n-C4:0) (3OAR40), EC 1.1.1.100
   Acetoacetyl-ACP + H+ + NADPH <=> (3R)-3-Hydroxyacyl-[acyl-carrier protein] + NADP+  (cytosol)
   Genes: WP_064013940.1 or WP_064014935.1 or WP_064015370.1 or WP_082869756.1

2. 3-hydroxyacyl-[acyl-carrier-protein] dehydratase (n-C4:0) (3HAD40), EC 4.2.1.58
   (3R)-3-Hydroxyacyl-[acyl-carrier protein] => But-2-enoyl-[acyl-carrier protein] + H2O  (cytosol)
   Genes: WP_064014575.1

3. Enoyl-[acyl-carrier-protein] reductase (NADH) (n-C4:0) (EAR40x), EC 2.3.1.-
   But-2-enoyl-[acyl-carrier protein] + H+ + NADH => Butyryl-ACP (n-C4:0ACP) + NAD+  (cytosol)
   Genes: WP_064013483.1

4. 3-oxoacyl-[acyl-carrier-protein] synthase (n-C6:0) (3OAS60), EC 2.3.1.86
   Butyryl-ACP (n-C4:0ACP) + H+ + Malonyl-[acyl-carrier protein] => 3-Oxohexanoyl-[acyl-carrier protein] + Acyl carrier protein + CO2  (cytosol)
   Genes: WP_064015368.1 or WP_064015799.1

5. 3-oxoacyl-[acyl-carrier-protein] reductase (n-C6:0) (3OAR60), EC 2.3.1.86
   3-Oxohexanoyl-[acyl-carrier protein] + H+ + NADPH <=> (R)-3-Hydroxyhexanoyl-[acyl-carrier protein] + NADP+  (cytosol)
   Genes: WP_064013940.1 or WP_064014935.1 or WP_064015370.1 or WP_082869756.1

6. 3-hydroxyacyl-[acyl-carrier-protein] dehydratase (n-C6:0) (3HAD60), EC 4.2.1.59
   (R)-3-Hydroxyhexanoyl-[acyl-carrier protein] => H2O + Trans-Hex-2-enoyl-[acyl-carrier protein]  (cytosol)
   Genes: WP_064014575.1

7. Enoyl-[acyl-carrier-protein] reductase (NADH) (n-C6:0) (EAR60x), EC 2.3.1.-
   H+ + NADH + Trans-Hex-2-enoyl-[acyl-carrier protein] => Hexanoyl-ACP (n-C6:0ACP) + NAD+  (cytosol)
   Genes: WP_064013483.1

8. 3-oxoacyl-[acyl-carrier-protein] synthase (n-C8:0) (3OAS80), EC 2.3.1.86
   H+ + Hexanoyl-ACP (n-C6:0ACP) + Malonyl-[acyl-carrier protein] => 3-Oxooctanoyl-[acyl-carrier protein] + Acyl carrier protein + CO2  (cytosol)
   Genes: WP_064015368.1 or WP_064015799.1

9. 3-oxoacyl-[acyl-carrier-protein] reductase (n-C8:0) (3OAR80), EC 2.3.1.86
   3-Oxooctanoyl-[acyl-carrier protein] + H+ + NADPH <=> (R)-3-Hydroxyoctanoyl-[acyl-carrier protein] + NADP+  (cytosol)
   Genes: WP_064013940.1 or WP_064014935.1 or WP_064015370.1 or WP_082869756.1

10. 3-hydroxyacyl-[acyl-carrier-protein] dehydratase (n-C8:0) (3HAD80), EC 4.2.1.59
   (R)-3-Hydroxyoctanoyl-[acyl-carrier protein] => H2O + Trans-Oct-2-enoyl-[acyl-carrier protein]  (cytosol)
   Genes: WP_064014575.1

11. Enoyl-[acyl-carrier-protein] reductase (NADH) (n-C8:0) (EAR80x), EC 2.3.1.-
   H+ + NADH + Trans-Oct-2-enoyl-[acyl-carrier protein] => NAD+ + Octanoyl-ACP (n-C8:0ACP)  (cytosol)
   Genes: WP_064013483.1

12. 3-oxoacyl-[acyl-carrier-protein] synthase (n-C10:0) (3OAS100), EC 2.3.1.86
   H+ + Malonyl-[acyl-carrier protein] + Octanoyl-ACP (n-C8:0ACP) => 3-Oxodecanoyl-[acyl-carrier protein] + Acyl carrier protein + CO2  (cytosol)
   Genes: WP_064015368.1 or WP_064015799.1

13. 3-oxoacyl-[acyl-carrier-protein] reductase (n-C10:0) (3OAR100), EC 2.3.1.86
   3-Oxodecanoyl-[acyl-carrier protein] + H+ + NADPH <=> (R)-3-Hydroxydecanoyl-[acyl-carrier protein] + NADP+  (cytosol)
   Genes: WP_064013940.1 or WP_064014935.1 or WP_064015370.1 or WP_082869756.1

14. 3-hydroxyacyl-[acyl-carrier-protein] dehydratase (n-C10:0) (3HAD100), EC 4.2.1.59
   (R)-3-Hydroxydecanoyl-[acyl-carrier protein] => H2O + Trans-Dec-2-enoyl-[acyl-carrier protein]  (cytosol)
   Genes: WP_064014575.1

15. Enoyl-[acyl-carrier-protein] reductase (NADH) (n-C10:0) (EAR100x), EC 2.3.1.-
   H+ + NADH + Trans-Dec-2-enoyl-[acyl-carrier protein] => Decanoyl-ACP (n-C10:0ACP) + NAD+  (cytosol)
   Genes: WP_064013483.1

16. 3-oxoacyl-[acyl-carrier-protein] synthase (n-C12:0) (3OAS120), EC 2.3.1.86
   Decanoyl-ACP (n-C10:0ACP) + H+ + Malonyl-[acyl-carrier protein] => 3-Oxododecanoyl-[acyl-carrier protein] + Acyl carrier protein + CO2  (cytosol)
   Genes: WP_064015368.1 or WP_064015799.1

17. 3-oxoacyl-[acyl-carrier-protein] reductase (n-C12:0) (3OAR120), EC 2.3.1.86
   3-Oxododecanoyl-[acyl-carrier protein] + H+ + NADPH <=> (R)-3-Hydroxydodecanoyl-[acyl-carrier protein] + NADP+  (cytosol)
   Genes: WP_064013940.1 or WP_064014935.1 or WP_064015370.1 or WP_082869756.1

18. 3-hydroxyacyl-[acyl-carrier-protein] dehydratase (n-C12:0) (3HAD120), EC 4.2.1.59
   (R)-3-Hydroxydodecanoyl-[acyl-carrier protein] => H2O + Trans-Dodec-2-enoyl-[acyl-carrier protein]  (cytosol)
   Genes: WP_064014575.1

19. Enoyl-[acyl-carrier-protein] reductase (NADH) (n-C12:0) (EAR120x), EC 2.3.1.-
   H+ + NADH + Trans-Dodec-2-enoyl-[acyl-carrier protein] => Dodecanoyl-ACP (n-C12:0ACP) + NAD+  (cytosol)
   Genes: WP_064013483.1

20. 3-oxoacyl-[acyl-carrier-protein] synthase (n-C14:0) (3OAS140), EC 2.3.1.86
   Dodecanoyl-ACP (n-C12:0ACP) + H+ + Malonyl-[acyl-carrier protein] => 3-Oxotetradecanoyl-[acyl-carrier protein] + Acyl carrier protein + CO2  (cytosol)
   Genes: WP_064015368.1 or WP_064015799.1

21. 3-oxoacyl-[acyl-carrier-protein] reductase (n-C14:0) (3OAR140), EC 2.3.1.86
   3-Oxotetradecanoyl-[acyl-carrier protein] + H+ + NADPH <=> (R)-3-Hydroxytetradecanoyl-[acyl-carrier protein] + NADP+  (cytosol)
   Genes: WP_064013940.1 or WP_064014935.1 or WP_064015370.1 or WP_082869756.1

22. 3-hydroxyacyl-[acyl-carrier-protein] dehydratase (n-C14:0) (3HAD140), EC 4.2.1.59
   (R)-3-Hydroxytetradecanoyl-[acyl-carrier protein] => H2O + Trans-Tetradec-2-enoyl-[acyl-carrier protein]  (cytosol)
   Genes: WP_064014575.1

23. Enoyl-[acyl-carrier-protein] reductase (NADH) (n-C14:0) (EAR140x), EC 2.3.1.-
   H+ + NADH + Trans-Tetradec-2-enoyl-[acyl-carrier protein] => Myristoyl-ACP (n-C14:0ACP) + NAD+  (cytosol)
   Genes: WP_064013483.1

24. 3-oxoacyl-[acyl-carrier-protein] synthase (n-C16:0) (3OAS160), EC 2.3.1.86
   H+ + Malonyl-[acyl-carrier protein] + Myristoyl-ACP (n-C14:0ACP) => 3-Oxohexadecanoyl-[acyl-carrier protein] + Acyl carrier protein + CO2  (cytosol)
   Genes: WP_064015368.1 or WP_064015799.1

25. 3-oxoacyl-[acyl-carrier-protein] reductase (n-C16:0) (3OAR160), EC 2.3.1.86
   3-Oxohexadecanoyl-[acyl-carrier protein] + H+ + NADPH <=> R-3-hydroxypalmitoyl-[acyl-carrier protein] + NADP+  (cytosol)
   Genes: WP_064013940.1 or WP_064014935.1 or WP_064015370.1 or WP_082869756.1

26. 3-hydroxyacyl-[acyl-carrier-protein] dehydratase (n-C16:0) (3HAD160), EC 4.2.1.59
   R-3-hydroxypalmitoyl-[acyl-carrier protein] => H2O + Trans-Hexadec-2-enoyl-[acyl-carrier protein]  (cytosol)
   Genes: WP_064014575.1

27. Enoyl-[acyl-carrier-protein] reductase (NADH) (n-C16:0) (EAR160x), EC 1.3.1.9
   H+ + NADH + Trans-Hexadec-2-enoyl-[acyl-carrier protein] => NAD+ + Palmitoyl-ACP (n-C16:0ACP)  (cytosol)
   Genes: WP_064013483.1

28. 3-oxoacyl-[acyl-carrier-protein] synthase (n-C18:0) (3OAS180), EC 2.3.1.41
   H+ + Malonyl-[acyl-carrier protein] + Palmitoyl-ACP (n-C16:0ACP) => 3-Oxooctadecanoyl-[acyl-carrier protein] + Acyl carrier protein + CO2  (cytosol)
   Genes: WP_064015368.1 or WP_064015799.1

29. 3-oxoacyl-[acyl-carrier-protein] reductase (n-C18:0) (3OAR180), EC 1.1.1.100
   3-Oxooctadecanoyl-[acyl-carrier protein] + H+ + NADPH <=> (R)-3-Hydroxyoctadecanoyl-[acyl-carrier protein] + NADP+  (cytosol)
   Genes: WP_064013940.1 or WP_064014935.1 or WP_064015370.1 or WP_082869756.1

30. 3-hydroxyacyl-[acyl-carrier-protein] dehydratase (n-C18:0) (3HAD180), EC 4.2.1.61
   (R)-3-Hydroxyoctadecanoyl-[acyl-carrier protein] => H2O + Trans-octadec-2-enoyl-[acyl-carrier protein]  (cytosol)
   Genes: WP_064014575.1

31. Enoyl-[acyl-carrier-protein] reductase (NADH) (n-C18:0) (EAR180x), EC 1.3.1.9
   H+ + NADH + Trans-octadec-2-enoyl-[acyl-carrier protein] => NAD+ + Octadecanoyl-ACP (n-C18:0ACP)  (cytosol)
   Genes: WP_064013483.1

32. Enoyl-[acyl-carrier-protein] reductase (NADPH) (n-C18:0) (EAR180y), EC 1.3.1.10
   H+ + NADPH + Trans-octadec-2-enoyl-[acyl-carrier protein] => NADP+ + Octadecanoyl-ACP (n-C18:0ACP)  (cytosol)
   Genes: WP_064013483.1

33. Acyl-[acyl-carrier-protein] synthetase  (n-C14:1) (AACPS2), EC 6.2.1.20
   Acyl carrier protein + ATP + Tetradecenoate (n-C14:1) => AMP + Diphosphate + Cis-tetradec-7-enoyl-[acyl-carrier protein] (n-C14:1)  (cytosol)

34. 3-oxoacyl-[acyl-carrier-protein] synthase (n-C16:1) (3OAS161), EC 2.3.1.41
   H+ + Malonyl-[acyl-carrier protein] + Cis-tetradec-7-enoyl-[acyl-carrier protein] (n-C14:1) => 3-oxo-cis-palm-9-eoyl-[acyl-carrier protein] + Acyl carrier protein + CO2  (cytosol)
   Genes: WP_064015368.1 or WP_064015799.1

35. 3-oxoacyl-[acyl-carrier-protein] reductase (n-C16:1) (3OAR161), EC 1.1.1.100
   3-oxo-cis-palm-9-eoyl-[acyl-carrier protein] + H+ + NADPH => (R)-3-hydroxy-cis-palm-9-eoyl-[acyl-carrier protein] + NADP+  (cytosol)
   Genes: WP_064013940.1 or WP_064014935.1 or WP_064015370.1 or WP_082869756.1

36. 3-hydroxyacyl-[acyl-carrier-protein] dehydratase (n-C16:1) (3HAD161), EC 4.2.1.61
   (R)-3-hydroxy-cis-palm-9-eoyl-[acyl-carrier protein] => H2O + Trans-3-cis-9-palmitoleoyl-[acyl-carrier protein]  (cytosol)
   Genes: WP_064014575.1

37. Enoyl-[acyl-carrier-protein] reductase (NADH) (n-C16:1) (EAR161x), EC 1.3.1.9
   H+ + NADH + Trans-3-cis-9-palmitoleoyl-[acyl-carrier protein] => Cis-hexadec-9-enoyl-[acyl-carrier protein] (n-C16:1) + NAD+  (cytosol)
   Genes: WP_064013483.1

38. 3-oxoacyl-[acyl-carrier-protein] synthase (n-C18:1) (3OAS181), EC 2.3.1.179
   H+ + Cis-hexadec-9-enoyl-[acyl-carrier protein] (n-C16:1) + Malonyl-[acyl-carrier protein] => 3-oxo-cis-vacc-11-enoyl-[acyl-carrier protein] + Acyl carrier protein + CO2  (cytosol)
   Genes: WP_064015368.1 or WP_064015799.1

39. 3-oxoacyl-[acyl-carrier-protein] reductase (n-C18:1) (3OAR181), EC 1.1.1.100
   3-oxo-cis-vacc-11-enoyl-[acyl-carrier protein] + H+ + NADPH => (R)-3-hydroxy-cis-vacc-11-enoyl-[acyl-carrier protein] + NADP+  (cytosol)
   Genes: WP_064013940.1 or WP_064014935.1 or WP_064015370.1 or WP_082869756.1

40. 3-hydroxyacyl-[acyl-carrier-protein] dehydratase (n-C18:1) (3HAD181), EC 4.2.1.61
   (R)-3-hydroxy-cis-vacc-11-enoyl-[acyl-carrier protein] => H2O + Trans-3-cis-11-vacceoyl-[acyl-carrier protein]  (cytosol)
   Genes: WP_064014575.1

41. Enoyl-[acyl-carrier-protein] reductase (NADH) (n-C18:1) (EAR181x), EC 1.3.1.9
   H+ + NADH + Trans-3-cis-11-vacceoyl-[acyl-carrier protein] => NAD+ + Cis-octadec-11-enoyl-[acyl-carrier protein] (n-C18:1)  (cytosol)
   Genes: WP_064013483.1

42. Enoyl-[acyl-carrier-protein] reductase (NADPH) (n-C18:1) (EAR181y), EC 1.3.1.10
   H+ + NADPH + Trans-3-cis-11-vacceoyl-[acyl-carrier protein] => NADP+ + Cis-octadec-11-enoyl-[acyl-carrier protein] (n-C18:1)  (cytosol)
   Genes: WP_064013483.1

43. Acyl-[acyl-carrier-protein] synthetase  (n-C18:0) (AACPS6), EC 6.2.1.20
   Acyl carrier protein + ATP + Octadecanoate (n-C18:0) => AMP + Octadecanoyl-ACP (n-C18:0ACP) + Diphosphate  (cytosol)

44. Enoyl-[acyl-carrier-protein] reductase (NADPH) (n-C16:1) (EAR161y), EC 1.3.1.10
   H+ + NADPH + Trans-3-cis-9-palmitoleoyl-[acyl-carrier protein] => Cis-hexadec-9-enoyl-[acyl-carrier protein] (n-C16:1) + NADP+  (cytosol)
   Genes: WP_064013483.1

45. Enoyl-[acyl-carrier-protein] reductase (NADPH) (n-C16:0) (EAR160y), EC 1.3.1.10
   H+ + NADPH + Trans-Hexadec-2-enoyl-[acyl-carrier protein] => NADP+ + Palmitoyl-ACP (n-C16:0ACP)  (cytosol)
   Genes: WP_064013483.1

46. Enoyl-[acyl-carrier-protein] reductase (NADPH) (n-C14:0) (EAR140y), EC 2.3.1.86
   H+ + NADPH + Trans-Tetradec-2-enoyl-[acyl-carrier protein] => Myristoyl-ACP (n-C14:0ACP) + NADP+  (cytosol)
   Genes: WP_064013483.1

47. Enoyl-[acyl-carrier-protein] reductase (NADPH) (n-C12:0) (EAR120y), EC 2.3.1.86
   H+ + NADPH + Trans-Dodec-2-enoyl-[acyl-carrier protein] => Dodecanoyl-ACP (n-C12:0ACP) + NADP+  (cytosol)
   Genes: WP_064013483.1

48. Enoyl-[acyl-carrier-protein] reductase (NADPH) (n-C10:0) (EAR100y), EC 2.3.1.86
   H+ + NADPH + Trans-Dec-2-enoyl-[acyl-carrier protein] => Decanoyl-ACP (n-C10:0ACP) + NADP+  (cytosol)
   Genes: WP_064013483.1

49. Trans-2-decenoyl-ACP isomerase (T2DECAI)
   Trans-Dec-2-enoyl-[acyl-carrier protein] <=> Cis-dec-3-enoyl-[acyl-carrier protein] (n-C10:1)  (cytosol)

50. 3-oxoacyl-[acyl-carrier-protein] synthase (n-C12:1) (3OAS121), EC 2.3.1.41
   Cis-dec-3-enoyl-[acyl-carrier protein] (n-C10:1) + H+ + Malonyl-[acyl-carrier protein] => 3-oxo-cis-dodec-5-enoyl-[acyl-carrier protein] + Acyl carrier protein + CO2  (cytosol)
   Genes: WP_064015368.1 or WP_064015799.1

51. 3-oxoacyl-[acyl-carrier-protein] reductase (n-C12:1) (3OAR121), EC 1.1.1.100
   3-oxo-cis-dodec-5-enoyl-[acyl-carrier protein] + H+ + NADPH => (R)-3-hydroxy-cis-dodec-5-enoyl-[acyl-carrier protein] + NADP+  (cytosol)
   Genes: WP_064013940.1 or WP_064014935.1 or WP_064015370.1 or WP_082869756.1

52. 3-hydroxyacyl-[acyl-carrier-protein] dehydratase (n-C12:1) (3HAD121), EC 4.2.1.61
   (R)-3-hydroxy-cis-dodec-5-enoyl-[acyl-carrier protein] => H2O + Trans-3-cis-5-dodecenoyl-[acyl-carrier protein]  (cytosol)
   Genes: WP_064014575.1

53. Enoyl-[acyl-carrier-protein] reductase (NADH) (n-C12:1) (EAR121x), EC 1.3.1.9
   H+ + NADH + Trans-3-cis-5-dodecenoyl-[acyl-carrier protein] => Cis-dodec-5-enoyl-[acyl-carrier protein] (n-C12:1) + NAD+  (cytosol)
   Genes: WP_064013483.1

54. 3-oxoacyl-[acyl-carrier-protein] synthase (n-C14:1) (3OAS141), EC 2.3.1.41
   Cis-dodec-5-enoyl-[acyl-carrier protein] (n-C12:1) + H+ + Malonyl-[acyl-carrier protein] => 3-oxo-cis-myristol-7-eoyl-[acyl-carrier protein] + Acyl carrier protein + CO2  (cytosol)
   Genes: WP_064015368.1 or WP_064015799.1

55. 3-oxoacyl-[acyl-carrier-protein] reductase (n-C14:1) (3OAR141), EC 1.1.1.100
   3-oxo-cis-myristol-7-eoyl-[acyl-carrier protein] + H+ + NADPH => (R)-3-hydroxy-cis-myristol-7-eoyl-[acyl-carrier protein] + NADP+  (cytosol)
   Genes: WP_064013940.1 or WP_064014935.1 or WP_064015370.1 or WP_082869756.1

56. 3-hydroxyacyl-[acyl-carrier-protein] dehydratase (n-C14:1) (3HAD141), EC 4.2.1.61
   (R)-3-hydroxy-cis-myristol-7-eoyl-[acyl-carrier protein] => H2O + Trans-3-cis-7-myristoleoyl-[acyl-carrier protein]  (cytosol)
   Genes: WP_064014575.1

57. Enoyl-[acyl-carrier-protein] reductase (NADH) (n-C14:1) (EAR141x), EC 1.3.1.9
   H+ + NADH + Trans-3-cis-7-myristoleoyl-[acyl-carrier protein] => NAD+ + Cis-tetradec-7-enoyl-[acyl-carrier protein] (n-C14:1)  (cytosol)
   Genes: WP_064013483.1

58. Enoyl-[acyl-carrier-protein] reductase (NADPH) (n-C14:1) (EAR141y), EC 1.3.1.10
   H+ + NADPH + Trans-3-cis-7-myristoleoyl-[acyl-carrier protein] => NADP+ + Cis-tetradec-7-enoyl-[acyl-carrier protein] (n-C14:1)  (cytosol)
   Genes: WP_064013483.1

59. Enoyl-[acyl-carrier-protein] reductase (NADPH) (n-C12:1) (EAR121y), EC 1.3.1.10
   H+ + NADPH + Trans-3-cis-5-dodecenoyl-[acyl-carrier protein] => Cis-dodec-5-enoyl-[acyl-carrier protein] (n-C12:1) + NADP+  (cytosol)
   Genes: WP_064013483.1

60. Enoyl-[acyl-carrier-protein] reductase (NADPH) (n-C8:0) (EAR80y), EC 2.3.1.86
   H+ + NADPH + Trans-Oct-2-enoyl-[acyl-carrier protein] => NADP+ + Octanoyl-ACP (n-C8:0ACP)  (cytosol)
   Genes: WP_064013483.1

61. Enoyl-[acyl-carrier-protein] reductase (NADPH) (n-C6:0) (EAR60y), EC 2.3.1.86
   H+ + NADPH + Trans-Hex-2-enoyl-[acyl-carrier protein] => Hexanoyl-ACP (n-C6:0ACP) + NADP+  (cytosol)
   Genes: WP_064013483.1

62. Enoyl-[acyl-carrier-protein] reductase (NADPH) (n-C4:0) (EAR40y), EC 2.3.1.86
   But-2-enoyl-[acyl-carrier protein] + H+ + NADPH => Butyryl-ACP (n-C4:0ACP) + NADP+  (cytosol)
   Genes: WP_064013483.1

63. D-alanine-D-alanine ligase (reversible) (ALAALAr), EC 6.3.2.4
   2 D-Alanine + ATP <=> ADP + D-Alanyl-D-alanine + H+ + Phosphate  (cytosol)
   Genes: WP_064013692.1

64. UDP-N-acetylmuramoyl-L-alanyl-D-glutamyl-meso-2,6-diaminopimeloyl-D-alanyl-D-alanine synthetase (UGMDDS), EC 6.3.2.10
   D-Alanyl-D-alanine + ATP + UDP-N-acetylmuramoyl-L-alanyl-D-gamma-glutamyl-meso-2,6-diaminopimelate => ADP + H+ + Phosphate + UDP-N-acetylmuramoyl-L-alanyl-D-glutamyl-meso-2,6-diaminopimeloyl-D-alanyl-D-alanine  (cytosol)
   Genes: WP_064013989.1

65. Phospho-N-acetylmuramoyl-pentapeptide-transferase (meso-2,6-diaminopimelate) (PAPPT3), EC 2.7.8.13
   Undecaprenyl phosphate + UDP-N-acetylmuramoyl-L-alanyl-D-glutamyl-meso-2,6-diaminopimeloyl-D-alanyl-D-alanine => Undecaprenyl-diphospho-N-acetylmuramoyl-L-alanyl-D-glutamyl-meso-2,6-diaminopimeloyl-D-alanyl-D-alanine + UMP  (cytosol)
   Genes: WP_064014583.1

66. UDP-N-acetylglucosamine-N-acetylmuramyl-(pentapeptide)pyrophosphoryl-undecaprenol N-acetylglucosamine transferase (UAGPT3), EC 2.4.1.227
   UDP-N-acetyl-D-glucosamine + Undecaprenyl-diphospho-N-acetylmuramoyl-L-alanyl-D-glutamyl-meso-2,6-diaminopimeloyl-D-alanyl-D-alanine => H+ + Undecaprenyl-diphospho-N-acetylmuramoyl-(N-acetylglucosamine)-L-ala-D-glu-meso-2,6-diaminopimeloyl-D-ala-D-ala + UDP  (cytosol)
   Genes: WP_064014598.1 or WP_082869828.1

67. Ethanolamine ammonia-lyase (ETHAAL), EC 4.3.1.7
   Ethanolamine => Acetaldehyde + Ammonium  (cytosol)

68. Fatty-acid-CoA ligase (decanoate transport via vectoral Co-A coupling) (FACOAL100t2pp)
   ATP [cytosol] + CoA [cytosol] + Decanoate (n-C10:0) [periplasm] + H+ [periplasm] => AMP [cytosol] + Decanoyl-CoA (n-C10:0CoA) [cytosol] + H+ [cytosol] + Diphosphate [cytosol]
   Genes: WP_064013909.1

69. Fatty-acid-CoA ligase (dodecanoate transport via vectoral Co-A coupling) (FACOAL120t2pp)
   ATP [cytosol] + CoA [cytosol] + Dodecanoate (n-C12:0) [periplasm] + H+ [periplasm] => AMP [cytosol] + Dodecanoyl-CoA (n-C12:0CoA) [cytosol] + H+ [cytosol] + Diphosphate [cytosol]
   Genes: WP_064013909.1

70. Fatty-acid-CoA ligase (tetradecanoate transport via vectoral Co-A coupling) (FACOAL140t2pp)
   ATP [cytosol] + CoA [cytosol] + H+ [periplasm] + Tetradecanoate (n-C14:0) [periplasm] => AMP [cytosol] + H+ [cytosol] + Diphosphate [cytosol] + Tetradecanoyl-CoA (n-C14:0CoA) [cytosol]
   Genes: WP_064013909.1

71. Fatty-acid-CoA thioesterase (tetradecanoate) (FACOAE140), EC 3.1.2.2
   H2O + Tetradecanoyl-CoA (n-C14:0CoA) => CoA + H+ + Tetradecanoate (n-C14:0)  (cytosol)
   Genes: WP_064015513.1

72. Fatty-acid-CoA ligase (tetradecenoate transport via vectoral Co-A coupling) (FACOAL141t2pp)
   ATP [cytosol] + CoA [cytosol] + H+ [periplasm] + Tetradecenoate (n-C14:1) [periplasm] => AMP [cytosol] + H+ [cytosol] + Diphosphate [cytosol] + Tetradecenoyl-CoA (n-C14:1CoA) [cytosol]
   Genes: WP_064013909.1

73. Fatty-acid-CoA ligase (hexadecanoate transport via vectoral Co-A coupling) (FACOAL160t2pp)
   ATP [cytosol] + CoA [cytosol] + H+ [periplasm] + Hexadecanoate (n-C16:0) [periplasm] => AMP [cytosol] + H+ [cytosol] + Palmitoyl-CoA (n-C16:0CoA) [cytosol] + Diphosphate [cytosol]
   Genes: WP_064013909.1

74. Fatty-acid-CoA thioesterase (hexadecanoate) (FACOAE160), EC 3.1.2.22
   H2O + Palmitoyl-CoA (n-C16:0CoA) => CoA + H+ + Hexadecanoate (n-C16:0)  (cytosol)
   Genes: WP_064015513.1

75. Fatty-acid-CoA ligase (hexadecenoate transport via vectoral Co-A coupling) (FACOAL161t2pp)
   ATP [cytosol] + CoA [cytosol] + H+ [periplasm] + Hexadecenoate (n-C16:1) [periplasm] => AMP [cytosol] + H+ [cytosol] + Hexadecenoyl-CoA (n-C16:1CoA) [cytosol] + Diphosphate [cytosol]
   Genes: WP_064013909.1

76. Fatty-acid-CoA thioesterase (hexadecenoate) (FACOAE161)
   H2O + Hexadecenoyl-CoA (n-C16:1CoA) => CoA + H+ + Hexadecenoate (n-C16:1)  (cytosol)
   Genes: WP_064015513.1

77. Fatty-acid-CoA ligase (octadecanoate transport via vectoral Co-A coupling) (FACOAL180t2pp)
   ATP [cytosol] + CoA [cytosol] + H+ [periplasm] + Octadecanoate (n-C18:0) [periplasm] => AMP [cytosol] + H+ [cytosol] + Diphosphate [cytosol] + Stearoyl-CoA (n-C18:0CoA) [cytosol]
   Genes: WP_064013909.1

78. Fatty-acid-CoA ligase (octadecenoate transport via vectoral Co-A coupling) (FACOAL181t2pp)
   ATP [cytosol] + CoA [cytosol] + H+ [periplasm] + Octadecenoate (n-C18:1) [periplasm] => AMP [cytosol] + H+ [cytosol] + Octadecenoyl-CoA (n-C18:1CoA) [cytosol] + Diphosphate [cytosol]
   Genes: WP_064013909.1

79. Fatty-acid-CoA ligase (hexanoate transport via vectoral Co-A coupling) (FACOAL60t2pp)
   ATP [cytosol] + CoA [cytosol] + H+ [periplasm] + Hexanoate (n-C6:0) [periplasm] => AMP [cytosol] + H+ [cytosol] + Hexanoyl-CoA (n-C6:0CoA) [cytosol] + Diphosphate [cytosol]
   Genes: WP_064013909.1

80. Fatty-acid-CoA ligase (octanoate transport via vectoral Co-A coupling) (FACOAL80t2pp)
   ATP [cytosol] + CoA [cytosol] + H+ [periplasm] + Octanoate (n-C8:0) [periplasm] => AMP [cytosol] + H+ [cytosol] + Octanoyl-CoA (n-C8:0CoA) [cytosol] + Diphosphate [cytosol]
   Genes: WP_064013909.1

81. Glucosamine-1-phosphate N-acetyltransferase (G1PACT), EC 2.3.1.157
   Acetyl-CoA + D-Glucosamine 1-phosphate => N-Acetyl-D-glucosamine 1-phosphate + CoA + H+  (cytosol)
   Genes: WP_064015567.1

82. UDP-N-acetylglucosamine diphosphorylase (UAGDP), EC 2.7.7.23
   N-Acetyl-D-glucosamine 1-phosphate + H+ + UTP => Diphosphate + UDP-N-acetyl-D-glucosamine  (cytosol)
   Genes: WP_064015567.1

83. UDP-N-acetylglucosamine 1-carboxyvinyltransferase (UAGCVT), EC 2.5.1.7
   Phosphoenolpyruvate + UDP-N-acetyl-D-glucosamine => Phosphate + UDP-N-acetyl-3-O-(1-carboxyvinyl)-D-glucosamine  (cytosol)
   Genes: WP_064014839.1

84. UDP-N-acetylenolpyruvoylglucosamine reductase (UAPGR), EC 1.3.1.98
   H+ + NADPH + UDP-N-acetyl-3-O-(1-carboxyvinyl)-D-glucosamine => NADP+ + UDP-N-acetylmuramate  (cytosol)
   Genes: WP_082869830.1

85. UDP-N-acetylmuramoyl-L-alanine synthetase (UAMAS), EC 6.3.2.8
   L-Alanine + ATP + UDP-N-acetylmuramate => ADP + H+ + Phosphate + UDP-N-acetylmuramoyl-L-alanine  (cytosol)
   Genes: WP_064015899.1

86. UDP-N-acetylmuramoyl-L-alanyl-D-glutamate synthetase (UAMAGS), EC 6.3.2.9
   ATP + D-Glutamate + UDP-N-acetylmuramoyl-L-alanine => ADP + H+ + Phosphate + UDP-N-acetylmuramoyl-L-alanyl-D-glutamate  (cytosol)
   Genes: WP_064014292.1

87. UDP-N-acetylmuramoyl-L-alanyl-D-glutamyl-meso-2,6-diaminopimelate synthetase (UAAGDS), EC 6.3.2.13
   Meso-2,6-Diaminoheptanedioate + ATP + UDP-N-acetylmuramoyl-L-alanyl-D-glutamate => ADP + H+ + Phosphate + UDP-N-acetylmuramoyl-L-alanyl-D-gamma-glutamyl-meso-2,6-diaminopimelate  (cytosol)
   Genes: WP_064013559.1

88. UTP-glucose-1-phosphate uridylyltransferase (irreversible) (GALUi), EC 2.7.7.9
   D-Glucose 1-phosphate + H+ + UTP => Diphosphate + UDPglucose  (cytosol)
   Genes: WP_064015664.1

89. Glutamine-fructose-6-phosphate transaminase (GF6PTA), EC 2.6.1.16
   D-Fructose 6-phosphate + L-Glutamine => D-Glucosamine 6-phosphate + L-Glutamate  (cytosol)
   Genes: WP_064013554.1 or WP_064015379.1

90. Phosphoglucosamine mutase (PGAMT), EC 5.4.2.10
   D-Glucosamine 1-phosphate <=> D-Glucosamine 6-phosphate  (cytosol)
   Genes: WP_064015106.1 or WP_064015360.1

91. Glutamate racemase (GLUR), EC 5.1.1.3
   D-Glutamate <=> L-Glutamate  (cytosol)
   Genes: WP_064015546.1

92. Myo-inositol 1-phosphatase (MI1PP), EC 3.1.3.25
   H2O + 1D-myo-Inositol 1-phosphate => Myo-Inositol + Phosphate  (cytosol)
   Genes: WP_064014177.1 or WP_064015923.1

93. Murein polymerizing transglycosylase (MPTGex)
   2 Undecaprenyl-diphospho-N-acetylmuramoyl-(N-acetylglucosamine)-L-ala-D-glu-meso-2,6-diaminopimeloyl-D-ala-D-ala => 2 H+ + Two linked disacharide pentapeptide murein units (uncrosslinked, middle of chain) + 2 Undecaprenyl diphosphate  (extracellular space)
   Genes: WP_064014221.1

94. Murein crosslinking transpeptidase 1A:(A2pm->D-ala) (periplasm) (MCTP1Aex)
   Two linked disacharide pentapeptide murein units (uncrosslinked, middle of chain) => D-Alanine + Two disacharide linked murein units, pentapeptide crosslinked tetrapeptide (A2pm->D-ala) (middle of chain)  (extracellular space)
   Genes: WP_064014221.1

95. Murein crosslinking transpeptidase 1B:(A2pm->A2pm) (periplasm) (MCTP1Bex)
   Two linked disacharide pentapeptide murein units (uncrosslinked, middle of chain) => D-Alanyl-D-alanine + Two disacharide linked murein units, pentapeptide corsslinked tripeptide (A2pm->A2pm) (middle of chain)  (extracellular space)
   Genes: WP_064014221.1

96. Murein polymerizing transglycosylase 2 (three linked units) (MPTG2ex)
   Two linked disacharide pentapeptide murein units (uncrosslinked, middle of chain) + Undecaprenyl-diphospho-N-acetylmuramoyl-(N-acetylglucosamine)-L-ala-D-glu-meso-2,6-diaminopimeloyl-D-ala-D-ala => H+ + Three linked disacharide pentapeptide murein units (uncrosslinked, middle of chain) + Undecaprenyl diphosphate  (extracellular space)
   Genes: WP_064014221.1

97. Murein crosslinking transpeptidase 1A:(A2pm->D-ala) (periplasm) (MCTP2Aex)
   Three linked disacharide pentapeptide murein units (uncrosslinked, middle of chain) => 2 D-Alanine + Three disacharide linked murein units (pentapeptide crosslinked tetrapeptide (A2pm->D-ala) tetrapeptide corsslinked tetrapeptide (A2pm->D-ala)) (middle of chain)  (extracellular space)
   Genes: WP_064014221.1

98. Undecaprenyl-diphosphatase (periplasm) (UDCPDPex)
   H2O + Undecaprenyl diphosphate => H+ + Phosphate + Undecaprenyl phosphate  (extracellular space)
   Genes: WP_064014209.1

99. DTDP-4-dehydrorhamnose reductase (TDPDRR), EC 1.1.1.133
   DTDP-4-dehydro-6-deoxy-L-mannose + H+ + NADPH => DTDP-L-rhamnose + NADP+  (cytosol)
   Genes: WP_064013922.1

100. Undecaprenyl-diphosphatase (UDCPDP)
   H2O + Undecaprenyl diphosphate => H+ + Phosphate + Undecaprenyl phosphate  (cytosol)
   Genes: WP_064014209.1

101. GDP-mannose phyrophosphatase (GDPMNP), EC 3.6.1.21
   GDP-D-mannose + H2O => GMP + 2 H+ + D-Mannose 1-phosphate  (cytosol)

102. Mannose-1-phosphate guanylyltransferase (GDP) (MAN1PT2), EC 2.7.7.22
   GDP + H+ + D-Mannose 1-phosphate => GDP-D-mannose + Phosphate  (cytosol)
   Genes: WP_064014736.1